Clusters of the STRING functional association network
Organism: Oryza sativa Japonica Group
Each line gives the genes, then the name.

A0A0N7KJP8, A0A0N7KKF3, A0A0P0V9M1, A0A0P0W7S1, A0A0P0WJV8, A0A0P0WNS8, A0A0P0WTB4, A0A0P0WTL7, A0A0P0WYK8, A0A0P0WYQ5, A0A0P0Y1X0, A0A0P0Y8C7, A0A0P0YA81, B9F819_ORYSJ, Q0D4M3_ORYSJ, Q0DH82_ORYSJ, Q0DN56_ORYSJ, Q10LW3_ORYSJ, Q10LZ2_ORYSJ, Q10NK4_ORYSJ, Q2QLQ5_ORYSJ, Q2R1F3_ORYSJ, Q2R2L0_ORYSJ, Q53MD2_ORYSJ, Q5JN27_ORYSJ, OsSERK1, Q5ZBN0_ORYSJ, Q67IT1_ORYSJ, Q67IT2_ORYSJ, Q67IT7_ORYSJ, Q6ETA1_ORYSJ, Q6EUQ1_ORYSJ, Q6H5Y1_ORYSJ, Q6H5Y7_ORYSJ, SERK4, Q6K7X3_ORYSJ, Q6MWE1_ORYSJ, Q6YVY8_ORYSJ, Q6Z8R5_ORYSJ, Q6ZKW6_ORYSJ, Q6ZLK5_ORYSJ, Q75GM0_ORYSJ, Q75J19_ORYSJ, Q7X616_ORYSJ, Q7XHW7_ORYSJ, Q7XPI1_ORYSJ, Q7XR24_ORYSJ, Q8H811_ORYSJ, Q8L3T4_ORYSJ, Q8L4U4_ORYSJ, Q8LI36_ORYSJ, Q8RU46_ORYSJ -> Leucine-rich repeat, and Malectin domain
A0A0P0X3M3, A0A0P0XEL2, A0A0P0Y0E4, B9FAT1_ORYSJ, Q653F8_ORYSJ, Q653X4_ORYSJ, Q6Z1G9_ORYSJ, Q84JG9_ORYSJ, TULP3, prx128 -> Mixed, incl. Polysaccharide biosynthesis, and Tubby, C-terminal, conserved site
Q653F8_ORYSJ, Q653X4_ORYSJ, Q6Z1G9_ORYSJ, Q84JG9_ORYSJ, prx128 -> Mixed, incl. Polysaccharide biosynthesis, and Circadian regulation of translation
A0A0N7KJP8, A0A0P0V9M1, A0A0P0W7S1, A0A0P0WJV8, A0A0P0WNS8, A0A0P0WTB4, A0A0P0WTL7, A0A0P0WYK8, A0A0P0WYQ5, A0A0P0Y1X0, A0A0P0Y8C7, A0A0P0YA81, B9F819_ORYSJ, Q0D4M3_ORYSJ, Q0DH82_ORYSJ, Q0DN56_ORYSJ, Q10LW3_ORYSJ, Q10LZ2_ORYSJ, Q2QLQ5_ORYSJ, Q2R1F3_ORYSJ, Q2R2L0_ORYSJ, Q53MD2_ORYSJ, Q5JN27_ORYSJ, OsSERK1, Q5ZBN0_ORYSJ, Q67IT2_ORYSJ, Q67IT7_ORYSJ, Q6EUQ1_ORYSJ, Q6H5Y1_ORYSJ, Q6H5Y7_ORYSJ, SERK4, Q6K7X3_ORYSJ, Q6MWE1_ORYSJ, Q6YVY8_ORYSJ, Q6Z8R5_ORYSJ, Q6ZKW6_ORYSJ, Q6ZLK5_ORYSJ, Q75J19_ORYSJ, Q7X616_ORYSJ, Q7XHW7_ORYSJ, Q7XPI1_ORYSJ, Q8H811_ORYSJ, Q8L3T4_ORYSJ, Q8L4U4_ORYSJ, Q8LI36_ORYSJ, Q8RU46_ORYSJ -> Leucine-rich repeat, and Malectin domain
A0A0N7KJP8, A0A0P0V9M1, A0A0P0W7S1, A0A0P0WJV8, A0A0P0WTL7, A0A0P0WYK8, A0A0P0WYQ5, A0A0P0Y8C7, A0A0P0YA81, B9F819_ORYSJ, Q0D4M3_ORYSJ, Q0DH82_ORYSJ, Q0DN56_ORYSJ, Q10LW3_ORYSJ, Q10LZ2_ORYSJ, Q2QLQ5_ORYSJ, Q2R1F3_ORYSJ, Q2R2L0_ORYSJ, Q53MD2_ORYSJ, Q5JN27_ORYSJ, OsSERK1, Q5ZBN0_ORYSJ, Q67IT2_ORYSJ, Q6EUQ1_ORYSJ, Q6H5Y1_ORYSJ, SERK4, Q6K7X3_ORYSJ, Q6MWE1_ORYSJ, Q6YVY8_ORYSJ, Q6Z8R5_ORYSJ, Q6ZKW6_ORYSJ, Q6ZLK5_ORYSJ, Q7X616_ORYSJ, Q7XHW7_ORYSJ, Q7XPI1_ORYSJ, Q8H811_ORYSJ, Q8L3T4_ORYSJ, Q8L4U4_ORYSJ, Q8LI36_ORYSJ, Q8RU46_ORYSJ -> Leucine-rich repeat, and Malectin domain
A0A0N7KRM2, A0A0P0V3E0, A0A0P0V541, A0A0P0V550, A0A0P0VBI1, A0A0P0VF57, A0A0P0VL16, A0A0P0VT92, A0A0P0W233, A0A0P0W8A5, A0A0P0WJC3, A0A0P0WLT2, A0A0P0WR30, A0A0P0WUB3, A0A0P0X628, A0A0P0X734, A0A0P0XAQ5, A0A0P0XAV5, A0A0P0XM74, A0A0P0XSZ4, A0A0P0Y032, A0A0P0Y083, A0A0P0Y0D6, A0A0P0Y2E2, A0A0P0Y2N4, A0A0P0Y882, A2ZQP0_ORYSJ, A3ATD5_ORYSJ, Q0DFC5_ORYSJ, Q0DMG8_ORYSJ, Q0ISN2_ORYSJ, Q0ITY2_ORYSJ, Q0IZ60_ORYSJ, Q10GY9_ORYSJ, Q10MN1_ORYSJ, Q10RG3_ORYSJ, DRM1B, Q2R447_ORYSJ, Q2R471_ORYSJ, Q2RAL3_ORYSJ, Q33BA2_ORYSJ, Q33BA3_ORYSJ, Q33BA5_ORYSJ, Q5JK54_ORYSJ, Q65X90_ORYSJ, Q67U98_ORYSJ, Q6AV51_ORYSJ, Q6ZD83_ORYSJ, BURP8, Q75IL0_ORYSJ, Q7G5F5_ORYSJ, Q7XML6_ORYSJ, Q7XT13_ORYSJ, Q8LQY2_ORYSJ, Q8RZ32_ORYSJ, PSK3, GRF9 -> Mixed, incl. FCERI mediated MAPK activation, and Phytochelatin synthase
A0A0N7KRM2, A0A0P0V3E0, A0A0P0VBI1, A0A0P0VF57, A0A0P0VL16, A0A0P0VT92, A0A0P0W8A5, A0A0P0WJC3, A0A0P0WLT2, A0A0P0WR30, A0A0P0WUB3, A0A0P0X628, A0A0P0X734, A0A0P0XAV5, A0A0P0XM74, A0A0P0XSZ4, A0A0P0Y032, A0A0P0Y083, A0A0P0Y0D6, A0A0P0Y882, A2ZQP0_ORYSJ, A3ATD5_ORYSJ, Q0ITY2_ORYSJ, Q0IZ60_ORYSJ, Q10GY9_ORYSJ, Q10MN1_ORYSJ, Q10RG3_ORYSJ, DRM1B, Q33BA2_ORYSJ, Q33BA3_ORYSJ, Q33BA5_ORYSJ, Q65X90_ORYSJ, Q6AV51_ORYSJ, BURP8, Q75IL0_ORYSJ, Q7G5F5_ORYSJ, Q7XML6_ORYSJ, Q7XT13_ORYSJ, Q8RZ32_ORYSJ -> FCERI mediated MAPK activation, and Glucose/Sorbosone dehydrogenase
A0A0N7KRM2, A0A0P0V3E0, A0A0P0VBI1, A0A0P0VF57, A0A0P0VL16, A0A0P0VT92, A0A0P0W8A5, A0A0P0WJC3, A0A0P0WLT2, A0A0P0WR30, A0A0P0WUB3, A0A0P0X628, A0A0P0X734, A0A0P0XAV5, A0A0P0XM74, A0A0P0XSZ4, A3ATD5_ORYSJ, Q0ITY2_ORYSJ, Q10GY9_ORYSJ, Q10MN1_ORYSJ, Q10RG3_ORYSJ, DRM1B, Q6AV51_ORYSJ, BURP8, Q75IL0_ORYSJ, Q7XT13_ORYSJ -> FCERI mediated MAPK activation
A0A0P0W7S1, A0A0P0WJV8, A0A0P0WTL7, A0A0P0WYK8, A0A0P0WYQ5, A0A0P0Y8C7, B9F819_ORYSJ, Q0D4M3_ORYSJ, Q0DH82_ORYSJ, Q0DN56_ORYSJ, Q10LW3_ORYSJ, Q10LZ2_ORYSJ, Q2QLQ5_ORYSJ, Q2R1F3_ORYSJ, Q5JN27_ORYSJ, OsSERK1, Q5ZBN0_ORYSJ, Q67IT2_ORYSJ, Q6EUQ1_ORYSJ, Q6H5Y1_ORYSJ, SERK4, Q6K7X3_ORYSJ, Q6MWE1_ORYSJ, Q6YVY8_ORYSJ, Q6Z8R5_ORYSJ, Q6ZKW6_ORYSJ, Q6ZLK5_ORYSJ, Q7X616_ORYSJ, Q7XHW7_ORYSJ, Q7XPI1_ORYSJ, Q8H811_ORYSJ, Q8L3T4_ORYSJ, Q8L4U4_ORYSJ, Q8LI36_ORYSJ, Q8RU46_ORYSJ -> Leucine-rich repeat, and Malectin domain
A0A0N7KRM2, A0A0P0V3E0, A0A0P0VBI1, A0A0P0VL16, A0A0P0VT92, A0A0P0W8A5, A0A0P0WLT2, A0A0P0WUB3, A0A0P0X628, A0A0P0X734, A0A0P0XAV5, A0A0P0XSZ4, A3ATD5_ORYSJ, Q0ITY2_ORYSJ, Q10GY9_ORYSJ, Q10MN1_ORYSJ, Q10RG3_ORYSJ, DRM1B, Q6AV51_ORYSJ, BURP8, Q75IL0_ORYSJ -> FCERI mediated MAPK activation, and Glucose/Sorbosone dehydrogenase
A0A0N7KRM2, A0A0P0VL16, A0A0P0VT92, A0A0P0W8A5, A0A0P0WUB3, A0A0P0X628, A0A0P0X734, A0A0P0XAV5, A0A0P0XSZ4, Q0ITY2_ORYSJ, Q10MN1_ORYSJ, Q10RG3_ORYSJ, DRM1B, Q6AV51_ORYSJ, BURP8, Q75IL0_ORYSJ -> FCERI mediated MAPK activation, and Glucose/Sorbosone dehydrogenase
A0A0N7KRM2, A0A0P0VT92, A0A0P0X628, A0A0P0X734, A0A0P0XAV5, A0A0P0XSZ4, Q10MN1_ORYSJ, Q10RG3_ORYSJ, DRM1B, Q6AV51_ORYSJ, BURP8 -> Glucose/Sorbosone dehydrogenase, and FCERI mediated MAPK activation
A0A0P0VT92, A0A0P0X628, Q10MN1_ORYSJ, DRM1B, BURP8 -> Mixed, incl. SAM-dependent methyltransferase DRM, and BURP domain-containing protein
A0A0P0W7S1, A0A0P0WYK8, B9F819_ORYSJ, Q0D4M3_ORYSJ, Q0DH82_ORYSJ, Q0DN56_ORYSJ, Q10LZ2_ORYSJ, Q5JN27_ORYSJ, OsSERK1, Q5ZBN0_ORYSJ, Q67IT2_ORYSJ, Q6EUQ1_ORYSJ, Q6H5Y1_ORYSJ, SERK4, Q6K7X3_ORYSJ, Q6MWE1_ORYSJ, Q6Z8R5_ORYSJ, Q6ZKW6_ORYSJ, Q6ZLK5_ORYSJ, Q7X616_ORYSJ, Q7XHW7_ORYSJ, Q7XPI1_ORYSJ, Q8L4U4_ORYSJ, Q8LI36_ORYSJ -> Mixed, incl. Regulation of meristem growth, and Leucine rich repeat 4
A0A0N7KRM2, A0A0P0X734, A0A0P0XAV5, Q10RG3_ORYSJ, Q6AV51_ORYSJ -> Mixed, incl. Glucose/Sorbosone dehydrogenase, and Proline-rich nuclear receptor coactivator motif
A0A0P0W7S1, A0A0P0WYK8, B9F819_ORYSJ, Q0DH82_ORYSJ, Q0DN56_ORYSJ, Q10LZ2_ORYSJ, OsSERK1, Q5ZBN0_ORYSJ, Q67IT2_ORYSJ, Q6EUQ1_ORYSJ, Q6H5Y1_ORYSJ, Q6MWE1_ORYSJ, Q6Z8R5_ORYSJ, Q6ZKW6_ORYSJ, Q6ZLK5_ORYSJ, Q7XPI1_ORYSJ, Q8LI36_ORYSJ -> Mixed, incl. Tissue homeostasis, and Leucine rich repeat 4
A0A0P0WYK8, Q0DH82_ORYSJ, Q67IT2_ORYSJ, Q6EUQ1_ORYSJ, Q6MWE1_ORYSJ -> Mixed, incl. pH reduction, and Leucine rich repeat 4
A0A0P0Y032, A0A0P0Y083, A0A0P0Y0D6, A2ZQP0_ORYSJ, Q33BA3_ORYSJ, Q33BA5_ORYSJ, Q65X90_ORYSJ, Q7G5F5_ORYSJ, Q7XML6_ORYSJ, Q8RZ32_ORYSJ -> FCERI mediated MAPK activation, and F-box associated domain, type 3
A0A0P0Y083, A2ZQP0_ORYSJ, Q65X90_ORYSJ, Q7XML6_ORYSJ, Q8RZ32_ORYSJ -> Mixed, incl. F-box associated domain, type 3, and FCERI mediated MAPK activation
A0A0P0V541, A0A0P0V550, A0A0P0W233, A0A0P0XAQ5, A0A0P0Y2E2, A0A0P0Y2N4, Q0DFC5_ORYSJ, Q0DMG8_ORYSJ, Q0ISN2_ORYSJ, Q2R447_ORYSJ, Q2R471_ORYSJ, Q2RAL3_ORYSJ, Q5JK54_ORYSJ, Q67U98_ORYSJ, Q6ZD83_ORYSJ, Q8LQY2_ORYSJ, PSK3, GRF9 -> Mostly uncharacterized, incl. Phytochelatin synthase, and Oxidative RNA demethylation
A0A0P0V541, A0A0P0V550, A0A0P0XAQ5, A0A0P0Y2E2, A0A0P0Y2N4, Q0DFC5_ORYSJ, Q0ISN2_ORYSJ, Q2R447_ORYSJ, Q2R471_ORYSJ, Q2RAL3_ORYSJ, Q5JK54_ORYSJ, Q8LQY2_ORYSJ -> Mostly uncharacterized, incl. Phytochelatin synthase, and Oxidative RNA demethylation
A0A0P0Y2E2, A0A0P0Y2N4, Q0ISN2_ORYSJ, Q2R447_ORYSJ, Q2R471_ORYSJ -> Mixed, incl. Oxidative RNA demethylation, and Non-specific lipid-transfer protein-like
A0A0P0V541, A0A0P0V550, A0A0P0XAQ5, Q0DFC5_ORYSJ, Q5JK54_ORYSJ, Q8LQY2_ORYSJ -> Mixed, incl. Phytochelatin synthase, and Pentacotripeptide-repeat region of PRORP
A0A0P0W233, Q0DMG8_ORYSJ, Q67U98_ORYSJ, PSK3, GRF9 -> Mixed, incl. Sulfation, and G-box-binding factor-like
A0A0P0WDQ9, A0A0P0WWZ7, A0A0P0X9X0, A0A0P0XB47, A0A0P0XFT1, A0A0P0XMJ3, Q0DR06_ORYSJ, Q0DTD2_ORYSJ, Q0DVC4_ORYSJ, Q0DW79_ORYSJ, Q0DXV3_ORYSJ, Q0DXY2_ORYSJ, Q0IWR0_ORYSJ, Q10LX5_ORYSJ, Q10MJ5_ORYSJ, Q2QPD2_ORYSJ, Q2R1U3_ORYSJ, Q53WK2_ORYSJ, Q5JKR3_ORYSJ, Q5JLV2_ORYSJ, Q5Z6P4_ORYSJ, Q5Z9Z5_ORYSJ, Q69QC1_ORYSJ, Q6AUN4_ORYSJ, Q6K8D8_ORYSJ, OJ1476_F05.22, Q6YXI0_ORYSJ, Q6YZK5_ORYSJ, Q6Z868_ORYSJ, Q6ZA55_ORYSJ, Q6ZGK2_ORYSJ, Q6ZGK5_ORYSJ, Q6ZKB9_ORYSJ, Q6ZL81_ORYSJ, RAF1, Q8LN37_ORYSJ, OJ1159_D09.27, Q8S7W8_ORYSJ, Q8W316_ORYSJ, Q943F9_ORYSJ, P0035H10.18 -> Mixed, incl. Cyanobacterial aminoacyl-tRNA synthetase, CAAD domain, and Protein CHAPERONE-LIKE PROTEIN OF POR1-like
A0A0P0WDQ9, A0A0P0WWZ7, A0A0P0XB47, A0A0P0XFT1, A0A0P0XMJ3, Q0DR06_ORYSJ, Q0DTD2_ORYSJ, Q0DVC4_ORYSJ, Q0DW79_ORYSJ, Q0DXV3_ORYSJ, Q0DXY2_ORYSJ, Q0IWR0_ORYSJ, Q10LX5_ORYSJ, Q10MJ5_ORYSJ, Q2R1U3_ORYSJ, Q53WK2_ORYSJ, Q5JKR3_ORYSJ, Q5Z6P4_ORYSJ, Q69QC1_ORYSJ, Q6AUN4_ORYSJ, Q6K8D8_ORYSJ, OJ1476_F05.22, Q6YXI0_ORYSJ, Q6YZK5_ORYSJ, Q6Z868_ORYSJ, Q6ZA55_ORYSJ, Q6ZGK5_ORYSJ, Q6ZKB9_ORYSJ, RAF1, Q8LN37_ORYSJ, Q8S7W8_ORYSJ, Q8W316_ORYSJ, P0035H10.18 -> Mixed, incl. Cyanobacterial aminoacyl-tRNA synthetase, CAAD domain, and Protein CHAPERONE-LIKE PROTEIN OF POR1-like
A0A0P0WWZ7, A0A0P0XB47, A0A0P0XFT1, Q0DR06_ORYSJ, Q0DTD2_ORYSJ, Q0DVC4_ORYSJ, Q0DW79_ORYSJ, Q0DXV3_ORYSJ, Q0DXY2_ORYSJ, Q0IWR0_ORYSJ, Q10MJ5_ORYSJ, Q2R1U3_ORYSJ, Q5JKR3_ORYSJ, Q5Z6P4_ORYSJ, Q69QC1_ORYSJ, Q6AUN4_ORYSJ, Q6K8D8_ORYSJ, Q6YXI0_ORYSJ, Q6YZK5_ORYSJ, Q6Z868_ORYSJ, Q6ZKB9_ORYSJ, RAF1, Q8S7W8_ORYSJ, Q8W316_ORYSJ, P0035H10.18 -> Mixed, incl. Cyanobacterial aminoacyl-tRNA synthetase, CAAD domain, and Protein CHAPERONE-LIKE PROTEIN OF POR1-like
A0A0P0XB47, A0A0P0XFT1, Q0DR06_ORYSJ, Q0DTD2_ORYSJ, Q0DVC4_ORYSJ, Q0DXV3_ORYSJ, Q0DXY2_ORYSJ, Q0IWR0_ORYSJ, Q10MJ5_ORYSJ, Q5JKR3_ORYSJ, Q5Z6P4_ORYSJ, Q69QC1_ORYSJ, Q6K8D8_ORYSJ, Q6YXI0_ORYSJ, Q6YZK5_ORYSJ, Q6ZKB9_ORYSJ, RAF1, Q8S7W8_ORYSJ, P0035H10.18 -> Mixed, incl. Cyanobacterial aminoacyl-tRNA synthetase, CAAD domain, and Protein CHAPERONE-LIKE PROTEIN OF POR1-like
Q0DR06_ORYSJ, Q0DTD2_ORYSJ, Q0DVC4_ORYSJ, Q0DXV3_ORYSJ, Q5Z6P4_ORYSJ, RAF1 -> Protein CHAPERONE-LIKE PROTEIN OF POR1-like , and Membrane bending
A0A0P0XB47, Q0DXY2_ORYSJ, Q6YXI0_ORYSJ, Q6YZK5_ORYSJ, Q8S7W8_ORYSJ -> Mixed, incl. Protein of unknown function DUF1517, and Chloroplast import apparatus Tic20-like
Q10LX5_ORYSJ, Q53WK2_ORYSJ, OJ1476_F05.22, Q6ZA55_ORYSJ, Q8LN37_ORYSJ -> Mixed, incl. CGLD27-like, and Magnesium-protoporphyrin IX monomethyl ester (oxidative) cyclase activity
A0A0P0X9X0, Q6ZGK2_ORYSJ, Q6ZL81_ORYSJ, OJ1159_D09.27, Q943F9_ORYSJ -> Mixed, incl. Electron-transferring-flavoprotein dehydrogenase activity, and Phospholipase A1-II
A0A0N7KPB8, A0A0P0W0C2, A0A0P0WRR8, A0A0P0WUW9, A0A0P0XCA3, A0A0P0XCN4, A0A0P0XU48, Q0D8I5_ORYSJ, Q0J0J3_ORYSJ, Q0JDX1_ORYSJ, Q0JN17_ORYSJ, TATB, Q5ZE24_ORYSJ, Q69IK6_ORYSJ, Q69SU7_ORYSJ, Q6Z130_ORYSJ, Q75GK2_ORYSJ, TATA, Q7XUG9_ORYSJ, Q7Y0D3_ORYSJ, THF1, Q8GZX2_ORYSJ, Q94JE5_ORYSJ, TATC, Q9LWE3_ORYSJ -> Mixed, incl. IRE1alpha activates chaperones, and Protein transport by the Tat complex
A0A0N7KPB8, A0A0P0WRR8, A0A0P0WUW9, A0A0P0XCA3, A0A0P0XCN4, Q0D8I5_ORYSJ, Q0J0J3_ORYSJ, Q0JDX1_ORYSJ, TATB, Q5ZE24_ORYSJ, Q69SU7_ORYSJ, Q6Z130_ORYSJ, Q75GK2_ORYSJ, TATA, Q7XUG9_ORYSJ, THF1, Q8GZX2_ORYSJ, Q94JE5_ORYSJ, TATC -> Mixed, incl. IRE1alpha activates chaperones, and Protein transport by the Tat complex
A0A0N7KPB8, A0A0P0WUW9, Q0D8I5_ORYSJ, Q0J0J3_ORYSJ, Q0JDX1_ORYSJ, Q69SU7_ORYSJ, Q6Z130_ORYSJ, Q75GK2_ORYSJ, Q8GZX2_ORYSJ, Q94JE5_ORYSJ -> IRE1alpha activates chaperones, and Transcriptional Coactivator p15 (PC4)
A0A0N7KPB8, Q0JDX1_ORYSJ, Q69SU7_ORYSJ, Q75GK2_ORYSJ, Q94JE5_ORYSJ -> Transcriptional Coactivator p15 (PC4), and Single-strand binding protein family
A0A0P0WRR8, TATB, TATA, THF1, TATC -> Protein transport by the Tat complex
B9F819_ORYSJ, Q10LZ2_ORYSJ, Q5ZBN0_ORYSJ, Q6H5Y1_ORYSJ, Q6Z8R5_ORYSJ, Q6ZLK5_ORYSJ -> Mixed, incl. Tissue homeostasis, and Leucine rich repeat 4
A0A0P0W0C2, A0A0P0XU48, Q0JN17_ORYSJ, Q69IK6_ORYSJ, Q7Y0D3_ORYSJ -> Proteasome assembly chaperone 3, and Proteasome maturation factor UMP1
A0A0P0UZY1, A0A0P0V2C9, A0A0P0W0M6, A0A0P0WCB7, A0A0P0WP90, A0A0P0XF63, A0A0P0XW86, A0A0P0XWA7, A0A0P0Y654, A0A0P0Y681, A0A0P0Y8A9, B9EVR3_ORYSJ, B9EWG6_ORYSJ, B9F9T3_ORYSJ, B9FMH1_ORYSJ, C7J2D7_ORYSJ, Q0DFL3_ORYSJ, Q0DKN6_ORYSJ, Q0DQS8_ORYSJ, Q0IV31_ORYSJ, Q0IWS0_ORYSJ, Q0JD02_ORYSJ, Q0JD41_ORYSJ, Q0JFR4_ORYSJ, Q10BS2_ORYSJ, Q10N71_ORYSJ, Q10PB3_ORYSJ, Q10QZ1_ORYSJ, Q10R01_ORYSJ, Q2QN85_ORYSJ, Q2QWP2_ORYSJ, TOM20, Q5JM79_ORYSJ, Q5JNI6_ORYSJ, Q69K64_ORYSJ, Q6EPR5_ORYSJ, OEP80, Q6K1X5_ORYSJ, OEP21, Q6L4Z7_ORYSJ, Q6ZLG2_ORYSJ, OEP24, Q75LI9_ORYSJ, Q7XB67_ORYSJ, TOC75, Q84ZH3_ORYSJ, Q8H539_ORYSJ, Q943N1_ORYSJ, Q94LU7_ORYSJ, P0028E10.18, Q9FP98_ORYSJ, SSG4 -> Mixed, incl. Protein localization to chloroplast, and Outer mitochondrial membrane protein complex
